Phytohormone action > abscisic acid > perception and signalling > receptor activities > cytoplasm-localized receptor complex > receptor component PYL/RCAR
Manihot esculenta, MapMan bin assignment (MapMan store resource 540)

Identifier: 11.1.2.1.1.1
Parent bin: Phytohormone action > abscisic acid > perception and signalling > receptor activities > cytoplasm-localized receptor complex

Genes assigned to this bin (12):
- LOC110604065 (abscisic acid receptor PYL2)
- LOC110604650 (abscisic acid receptor PYR1)
- LOC110609283 (abscisic acid receptor PYL8)
- LOC110612140 (abscisic acid receptor PYL2)
- LOC110614695 (abscisic acid receptor PYL9)
- LOC110614781 (abscisic acid receptor PYL9)
- LOC110617474 (abscisic acid receptor PYL8)
- LOC110618627 (abscisic acid receptor PYL4)
- LOC110619933 (abscisic acid receptor PYL4)
- LOC110622129 (abscisic acid receptor PYL4)
- LOC110624563 (abscisic acid receptor PYL4)
- manes.s008400
